Folate biosynthesis - Parachlamydia acanthamoebae
KEGG pathway puv00790
Organism: Parachlamydia acanthamoebae (Prokaryotes > Bacteria > Chlamydiota > Parachlamydia)
Derived from the reference map by orthology, which does not show that the pathway is active here.
Class: Metabolism > Metabolism of cofactors and vitamins

## PreQ1 biosynthesis, GTP => 7-Aminomethyl-7-deazaguanine (module M00988, complete in this genome)
1) GTP => Formamidopyrimidine nucleoside triphosphate. GTP + H2O <=> Formamidopyrimidine nucleoside triphosphate (R00428, EC 3.5.4.16). Catalysed by GTP cyclohydrolase IA: folE-A (PUV_02460), folE-B (PUV_03200).
2) Formamidopyrimidine nucleoside triphosphate => 2,5-Diaminopyrimidine nucleoside triphosphate. Formamidopyrimidine nucleoside triphosphate + H2O <=> 2,5-Diaminopyrimidine nucleoside triphosphate + Formate (R05046, EC 3.5.4.16). Catalysed by GTP cyclohydrolase IA: folE-A, folE-B.
3) 2,5-Diaminopyrimidine nucleoside triphosphate <=> 2,5-Diamino-6-(5'-triphosphoryl-3',4'-trihydroxy-2'-oxopentyl)-amino-4-oxopyrimidine (R05048, EC 3.5.4.16). Catalysed by GTP cyclohydrolase IA: folE-A, folE-B.
4) 2,5-Diamino-6-(5'-triphosphoryl-3',4'-trihydroxy-2'-oxopentyl)-amino-4-oxopyrimidine => 7,8-Dihydroneopterin 3'-triphosphate. 7,8-Dihydroneopterin 3'-triphosphate + H2O <=> 2,5-Diamino-6-(5'-triphosphoryl-3',4'-trihydroxy-2'-oxopentyl)-amino-4-oxopyrimidine (R04639, EC 3.5.4.16). Catalysed by GTP cyclohydrolase IA: folE-A, folE-B.
5) 7,8-Dihydroneopterin 3'-triphosphate => 6-Carboxy-5,6,7,8-tetrahydropterin. 7,8-Dihydroneopterin 3'-triphosphate + H2O <=> 6-Carboxy-5,6,7,8-tetrahydropterin + Acetaldehyde + Triphosphate (R09959, EC 4.1.2.50). Catalysed by 6-pyruvoyltetrahydropterin/6-carboxytetrahydropterin synthase: queD-B (PUV_05510), queD-A (PUV_02470).
6) 6-Carboxy-5,6,7,8-tetrahydropterin => 7-Carboxy-7-carbaguanine. 6-Carboxy-5,6,7,8-tetrahydropterin <=> 7-Carboxy-7-carbaguanine + Ammonia (R10002, EC 4.3.99.3). Catalysed by 7-carboxy-7-deazaguanine synthase: PUV_14420.
7) 7-Carboxy-7-carbaguanine => 7-Cyano-7-carbaguanine. 2 ATP + Ammonia + 7-Carboxy-7-carbaguanine <=> 2 AMP + 2 Diphosphate + 7-Cyano-7-carbaguanine (R09978, EC 6.3.4.20). Catalysed by 7-cyano-7-deazaguanine synthase: queC-B (PUV_14690), queC-A (PUV_14410).
8) 7-Cyano-7-carbaguanine => 7-Aminomethyl-7-carbaguanine. 7-Aminomethyl-7-carbaguanine + 2 NADP+ <=> 7-Cyano-7-carbaguanine + 2 NADPH + 2 H+ (R07605, EC 1.7.1.13). Catalysed by 7-cyano-7-deazaguanine reductase: queF (PUV_22080).

## Tetrahydrofolate biosynthesis, GTP => THF (module M00126, partly present)
1) GTP => Formamidopyrimidine nucleoside triphosphate. Reaction R00428 (folE-A, folE-B), as in step 1 of module M00988.
2) Formamidopyrimidine nucleoside triphosphate => 2,5-Diaminopyrimidine nucleoside triphosphate. Reaction R05046 (folE-A, folE-B), as in step 2 of module M00988.
3) 2,5-Diaminopyrimidine nucleoside triphosphate => 2,5-Diamino-6-(5'-triphosphoryl-3',4'-trihydroxy-2'-oxopentyl)-amino-4-oxopyrimidine. Reaction R05048 (folE-A, folE-B), as in step 3 of module M00988.
4) 2,5-Diamino-6-(5'-triphosphoryl-3',4'-trihydroxy-2'-oxopentyl)-amino-4-oxopyrimidine => 7,8-Dihydroneopterin 3'-triphosphate. Reaction R04639 (folE-A, folE-B), as in step 4 of module M00988.
5) 7,8-Dihydroneopterin 3'-triphosphate => Dihydroneopterin phosphate. 7,8-Dihydroneopterin 3'-triphosphate + H2O <=> Dihydroneopterin phosphate + Diphosphate (R04638, EC 3.6.1.67). Catalysed by dihydroneopterin triphosphate diphosphatase: PUV_25150.
6) Dihydroneopterin phosphate => 7,8-Dihydroneopterin. Reaction R04621. No gene is listed for this step.
7) 7,8-Dihydroneopterin => 6-(Hydroxymethyl)-7,8-dihydropterin. Reaction R03504. No gene is listed for this step.
8) 6-(Hydroxymethyl)-7,8-dihydropterin => 6-Hydroxymethyl-7,8-dihydropterin diphosphate. ATP + 6-(Hydroxymethyl)-7,8-dihydropterin <=> AMP + 6-Hydroxymethyl-7,8-dihydropterin diphosphate (R03503, EC 2.7.6.3). Catalysed by 2-amino-4-hydroxy-6-hydroxymethyldihydropteridine diphosphokinase: folK (PUV_10710).
9) From the product of step 7: 6-(Hydroxymethyl)-7,8-dihydropterin => Dihydropteroate. 6-(Hydroxymethyl)-7,8-dihydropterin + 4-Aminobenzoate <=> Dihydropteroate + H2O (R03066, EC 2.5.1.15). Catalysed by dihydropteroate synthase: folP-B (PUV_10290).
10) From the product of step 8: 6-Hydroxymethyl-7,8-dihydropterin diphosphate => Dihydropteroate. 6-Hydroxymethyl-7,8-dihydropterin diphosphate + 4-Aminobenzoate <=> Diphosphate + Dihydropteroate (R03067, EC 2.5.1.15). Catalysed by dihydropteroate synthase: folP-B.
11) Dihydropteroate => Dihydrofolate. ATP + Dihydropteroate + L-Glutamate <=> ADP + Orthophosphate + Dihydrofolate (R02237, EC 6.3.2.12, 6.3.2.17). Catalysed by dihydrofolate synthase / folylpolyglutamate synthase: folC (PUV_10240).
12) Dihydrofolate <=> Tetrahydrofolate. Reaction R00936 or R00939. No gene is listed for this step.

## Further reactions
* GTP => 2,5-Diamino-6-(5-phospho-D-ribosylamino)pyrimidin-4(3H)-one. GTP + 4 H2O <=> Formate + 2,5-Diamino-6-(5-phospho-D-ribosylamino)pyrimidin-4(3H)-one + 2 Orthophosphate (R00425, EC 3.5.4.25). Catalysed by 3,4-dihydroxy 2-butanone 4-phosphate synthase / GTP cyclohydrolase II: riBBA (PUV_14140).
* 7,8-Dihydroneopterin 3'-triphosphate => 6-Pyruvoyltetrahydropterin. 7,8-Dihydroneopterin 3'-triphosphate <=> 6-Pyruvoyltetrahydropterin + Triphosphate (R04286, EC 4.2.3.12). Catalysed by 6-pyruvoyltetrahydropterin/6-carboxytetrahydropterin synthase: queD-B, queD-A.
* Tetrahydrofolate <=> THF-L-glutamate. ATP + Tetrahydrofolate + L-Glutamate <=> ADP + Orthophosphate + THF-L-glutamate (R00942, EC 6.3.2.17). Catalysed by dihydrofolate synthase / folylpolyglutamate synthase: folC.
* 4a-Hydroxytetrahydrobiopterin => Dihydrobiopterin. 4a-Hydroxytetrahydrobiopterin <=> Dihydrobiopterin + H2O (R04734, EC 4.2.1.96). Catalysed by 4a-hydroxytetrahydrobiopterin dehydratase: PUV_05540.
* 7,8-Dihydrobiopterin => Tetrahydrobiopterin. Tetrahydrobiopterin + NADP+ <=> 7,8-Dihydrobiopterin + NADPH + H+ (R11765, EC 1.5.1.33). Catalysed by pteridine reductase: PUV_20540.
* Chorismate => 4-Amino-4-deoxychorismate. Chorismate + L-Glutamine <=> 4-Amino-4-deoxychorismate + L-Glutamate (R01716, EC 2.6.1.85). Catalysed by para-aminobenzoate synthetase component I: trpE (PUV_01360).
* 4-Amino-4-deoxychorismate => 4-Aminobenzoate. 4-Amino-4-deoxychorismate <=> 4-Aminobenzoate + Pyruvate (R05553, EC 4.1.3.38). Catalysed by 4-amino-4-deoxychorismate lyase: PUV_19350.
* Biopterin => Tetrahydrobiopterin. Tetrahydrobiopterin + 2 NADP+ <=> Biopterin + 2 NADPH + 2 H+ (R01812, EC 1.5.1.33). Catalysed by pteridine reductase: PUV_20540.
* Biopterin => 7,8-Dihydrobiopterin. 7,8-Dihydrobiopterin + NADP+ <=> Biopterin + NADPH + H+ (R12644, EC 1.5.1.33). Catalysed by pteridine reductase: PUV_20540.
* THF-polyglutamate <=> THF-polyglutamate. ATP + THF-polyglutamate(n) + L-Glutamate <=> ADP + Orthophosphate + THF-polyglutamate(n+1) (R04241, EC 6.3.2.17). Catalysed by dihydrofolate synthase / folylpolyglutamate synthase: folC.

## Compounds on the reference map, across all species
GTP; Tetrahydrofolate; 5-Phospho-alpha-D-ribose 1-diphosphate; 4-Hydroxybenzoate; Chorismate; Glycolaldehyde; Dihydrobiopterin; Tetrahydrobiopterin; Dihydrofolate; Folate; 4-Aminobenzoate; Sepiapterin; Dihydropteroate; 5,6,7,8-Tetrahydromethanopterin; 6-(Hydroxymethyl)-7,8-dihydropterin; 2,5-Diamino-6-(5-phospho-D-ribosylamino)pyrimidin-4(3H)-one; Pyrimidodiazepine; 7,8-Dihydrobiopterin; THF-polyglutamate; 6-Pyruvoyltetrahydropterin; 6-Lactoyl-5,6,7,8-tetrahydropterin; 6-Hydroxymethyl-7,8-dihydropterin diphosphate; 7,8-Dihydroneopterin; 7,8-Dihydroneopterin 3'-triphosphate; Formamidopyrimidine nucleoside triphosphate; 2,5-Diaminopyrimidine nucleoside triphosphate; Molybdopterin; Dihydroneopterin phosphate; Neopterin; 7,8-Dihydromethanopterin; 2,5-Diamino-6-(5'-triphosphoryl-3',4'-trihydroxy-2'-oxopentyl)-amino-4-oxopyrimidine; Biopterin; THF-L-glutamate; 4-Amino-4-deoxychorismate; 4a-Hydroxytetrahydrobiopterin; 7-Cyano-7-carbaguanine; 7-Aminomethyl-7-carbaguanine; Molybdoenzyme molybdenum cofactor; Precursor Z; Tetrahydrosarcinapterin; Adenylated molybdopterin; Guanylyl molybdenum cofactor; 6-Carboxy-5,6,7,8-tetrahydropterin; 7-Carboxy-7-carbaguanine; L-threo-Tetrahydrobiopterin; 4-(beta-D-Ribofuranosyl)aniline 5'-phosphate; N-[(7,8-Dihydropterin-6-yl)methyl]-4-(beta-D-ribofuranosyl)aniline 5'-phosphate; 7,8-Dihydroneopterin 2'-phosphate; 7,8-Dihydroneopterin 2',3'-cyclic phosphate; 5,6,7,8-Tetrahydromonapterin; 7,8-Dihydromonapterin; 7,8-Dihydroxanthopterin; 7,8-Dihydromonapterin 3'-triphosphate; 4-(beta-D-Ribofuranosyl)phenol 5'-phosphate; (8S)-3',8-Cyclo-7,8-dihydroguanosine 5'-triphosphate; Cytidylyl molybdenum cofactor; Thio-molybdenum cofactor; 6-(1'-Hydroxy-2'-oxopropyl)-tetrahydropterin

## Modules complete in this genome
* PreQ1 biosynthesis, GTP => 7-Aminomethyl-7-deazaguanine (M00988)

## Related pathways
* Purine metabolism; Benzoate degradation; Phenylalanine, tyrosine and tryptophan biosynthesis; One carbon pool by folate; Methane metabolism
